PHAs Metabolism in Proteiniphilum saccharofermentans
Subsystem of EMBL GEMs Proteiniphilum saccharofermentans, a genome-scale metabolic model of Proteiniphilum saccharofermentans. It holds 4 reactions.
The model file names no subsystems; reactions are grouped by the subsystem or pathway that their identifiers have in BiGG, VMH, KEGG or MetaCyc, so a group may be only a fragment of its pathway.

reaction | equation | compartment | EC | gene rule | PMID
3HAACOAT60: 3 Hydroxyacyl ACPCoA Transacylase | (R)-3-Hydroxyhexanoyl-[acyl-carrier protein] + CoA ⇌ Acyl carrier protein + (R)-Hydroxyhexanoyl-CoA | cytosol | - | - | -
3HAACOAT80: 3 Hydroxyacyl ACPCoA Transacylase | (R)-3-Hydroxyoctanoyl-[acyl-carrier protein] + CoA ⇌ Acyl carrier protein + (R)-Hydroxyoctanoyl-CoA | cytosol | - | - | -
RHACOAR80: 3R  3 Hydroxyacyl CoANADP oxidoreductase | 3-Oxooctanoyl-CoA + H+ + NADPH ⇌ NADP+ + (R)-Hydroxyoctanoyl-CoA | cytosol | 1.1.1.36 | - | -
RHACOAR60: 3R  3 Hydroxyacyl CoANADP oxidoreductase | 3-Oxohexanoyl-CoA + H+ + NADPH ⇌ NADP+ + (R)-Hydroxyhexanoyl-CoA | cytosol | 1.1.1.36 | - | -